Organism: Saccharum spontaneum
Source: MapMan bin assignment (PLAZA 5.0)

Genes assigned to this bin (4):
Sspon.03G0009530-1P, Sspon.03G0009530-3D, Sspon.03G0009510-1A, Sspon.03G0009530-2C

MapMan bin: Carbohydrate metabolism > ribose metabolism > ribokinase
Identifier: 3.8.1
Parent bin: Carbohydrate metabolism > ribose metabolism
